RNA biosynthesis > transcriptional regulation > B3  transcription factor superfamily > transcription factor (RAV/NGATHA)
Vanilla planifolia, MapMan bin assignment (PLAZA 5.0)

Identifier: 15.5.5.3
Parent bin: RNA biosynthesis > transcriptional regulation > B3  transcription factor superfamily

Genes assigned to this bin (8):
- HPP92_007360
- HPP92_023017
- HPP92_023399
- HPP92_023057
- HPP92_020890
- HPP92_008045
- HPP92_024718
- HPP92_022262
